Organism: [Borrelia] finlandensis. Proteins placed by automatic annotation (unreviewed entries).

Sub-pathway: AMP from ADP
Step 1 of 1: adenylate kinase (EC 2.7.4.3). Genes: adk (BSV1_0425, A0A826H2S9)
  AMP + ATP = 2 ADP [RHEA:12973]

Sub-pathway: AMP from adenine
Step 1 of 1: adenine phosphoribosyltransferase (EC 2.4.2.7). Genes: apt (BSV1_0813, A0A826GQB8)
  AMP + diphosphate = 5-phospho-alpha-D-ribose 1-diphosphate + adenine [RHEA:16609]

Pathway: AMP biosynthesis via salvage pathway (purine metabolism) in [Borrelia] finlandensis.
